Metabolism of xenobiotics by cytochrome P450 - Bombus pyrosoma
KEGG pathway bpyo00980
Organism: Bombus pyrosoma (Eukaryotes > Animals > Insects > Hymenoptera)
Projected from a reference pathway through KEGG orthologs, so not all of it need apply to this organism.
Class: Metabolism > Xenobiotics biodegradation and metabolism

[Reactions]
  (1R,2S)-Naphthalene 1,2-oxide => (1R)-Hydroxy-(2R)-glutathionyl-1,2-dihydronaphthalene. (1R,2S)-Naphthalene 1,2-oxide + Glutathione <=> (1R)-Hydroxy-(2R)-glutathionyl-1,2-dihydronaphthalene (R07002, EC 2.5.1.18). Catalysed by glutathione S-transferase: 122569305, 122569507, 122570736, 122571093, gfzf (122573118), 122573372, 122575949, 122575991, 122575992, 122575993; prostaglandin-H2 D-isomerase / glutathione transferase: 122566798, 122566799, 122566800.
  1,2-Dihydronaphthalene-1,2-diol => Naphthalene-1,2-diol. 1,2-Dihydronaphthalene-1,2-diol + NADP+ <=> Naphthalene-1,2-diol + NADPH + H+ (R07015, EC 1.3.1.20). Catalysed by dihydrodiol dehydrogenase / D-xylose 1-dehydrogenase (NADP): 122572759.
  (1S,2R)-Naphthalene 1,2-oxide => (1R)-Glutathionyl-(2R)-hydroxy-1,2-dihydronaphthalene. (1S,2R)-Naphthalene 1,2-oxide + Glutathione <=> (1R)-Glutathionyl-(2R)-hydroxy-1,2-dihydronaphthalene (R07003, EC 2.5.1.18). Catalysed by glutathione S-transferase: 122569305, 122569507, 122570736, 122571093, gfzf, 122573372, 122575949, 122575991, 122575992, 122575993; prostaglandin-H2 D-isomerase / glutathione transferase: 122566798, 122566799, 122566800.
  (1S,2R)-Naphthalene 1,2-oxide => (1S)-Hydroxy-(2S)-glutathionyl-1,2-dihydronaphthalene. (1S,2R)-Naphthalene 1,2-oxide + Glutathione <=> (1S)-Hydroxy-(2S)-glutathionyl-1,2-dihydronaphthalene (R07004, EC 2.5.1.18). Catalysed by glutathione S-transferase: 122569305, 122569507, 122570736, 122571093, gfzf, 122573372, 122575949, 122575991, 122575992, 122575993; prostaglandin-H2 D-isomerase / glutathione transferase: 122566798, 122566799, 122566800.
  1-Nitronaphthalene-7,8-oxide => 1-Nitro-7-hydroxy-8-glutathionyl-7,8-dihydronaphthalene. 1-Nitronaphthalene-7,8-oxide + Glutathione <=> 1-Nitro-7-hydroxy-8-glutathionyl-7,8-dihydronaphthalene (R07023, EC 2.5.1.18). Catalysed by glutathione S-transferase: 122569305, 122569507, 122570736, 122571093, gfzf, 122573372, 122575949, 122575991, 122575992, 122575993; prostaglandin-H2 D-isomerase / glutathione transferase: 122566798, 122566799, 122566800.
  1-Nitronaphthalene-7,8-oxide => 1-Nitro-7-glutathionyl-8-hydroxy-7,8-dihydronaphthalene. 1-Nitronaphthalene-7,8-oxide + Glutathione <=> 1-Nitro-7-glutathionyl-8-hydroxy-7,8-dihydronaphthalene (R07024, EC 2.5.1.18). Catalysed by glutathione S-transferase: 122569305, 122569507, 122570736, 122571093, gfzf, 122573372, 122575949, 122575991, 122575992, 122575993; prostaglandin-H2 D-isomerase / glutathione transferase: 122566798, 122566799, 122566800.
  1-Nitronaphthalene-5,6-oxide => 1-Nitro-5-hydroxy-6-glutathionyl-5,6-dihydronaphthalene. 1-Nitronaphthalene-5,6-oxide + Glutathione <=> 1-Nitro-5-hydroxy-6-glutathionyl-5,6-dihydronaphthalene (R07025, EC 2.5.1.18). Catalysed by glutathione S-transferase: 122569305, 122569507, 122570736, 122571093, gfzf, 122573372, 122575949, 122575991, 122575992, 122575993; prostaglandin-H2 D-isomerase / glutathione transferase: 122566798, 122566799, 122566800.
  1-Nitronaphthalene-5,6-oxide => 1-Nitro-5-glutathionyl-6-hydroxy-5,6-dihydronaphthalene. 1-Nitronaphthalene-5,6-oxide + Glutathione <=> 1-Nitro-5-glutathionyl-6-hydroxy-5,6-dihydronaphthalene (R07026, EC 2.5.1.18). Catalysed by glutathione S-transferase: 122569305, 122569507, 122570736, 122571093, gfzf, 122573372, 122575949, 122575991, 122575992, 122575993; prostaglandin-H2 D-isomerase / glutathione transferase: 122566798, 122566799, 122566800.
  Bromobenzene-3,4-oxide => 3,4-Dihydro-3-hydroxy-4-S-glutathionyl bromobenzene. Bromobenzene-3,4-oxide + Glutathione <=> 3,4-Dihydro-3-hydroxy-4-S-glutathionyl bromobenzene (R07069, EC 2.5.1.18). Catalysed by glutathione S-transferase: 122569305, 122569507, 122570736, 122571093, gfzf, 122573372, 122575949, 122575991, 122575992, 122575993; prostaglandin-H2 D-isomerase / glutathione transferase: 122566798, 122566799, 122566800.
  Bromobenzene-2,3-oxide => 2,3-Dihydro-2-S-glutathionyl-3-hydroxy bromobenzene. Bromobenzene-2,3-oxide + Glutathione <=> 2,3-Dihydro-2-S-glutathionyl-3-hydroxy bromobenzene (R07070, EC 2.5.1.18). Catalysed by glutathione S-transferase: 122569305, 122569507, 122570736, 122571093, gfzf, 122573372, 122575949, 122575991, 122575992, 122575993; prostaglandin-H2 D-isomerase / glutathione transferase: 122566798, 122566799, 122566800.
  Benzo[a]pyrene-7,8-dihydrodiol => 7,8-Dihydro-7-hydroxy-8-S-glutathionyl-benzo[a]pyrene. Benzo[a]pyrene-7,8-dihydrodiol + Glutathione <=> 7,8-Dihydro-7-hydroxy-8-S-glutathionyl-benzo[a]pyrene + H2O (R07084, EC 2.5.1.18). Catalysed by glutathione S-transferase: 122569305, 122569507, 122570736, 122571093, gfzf, 122573372, 122575949, 122575991, 122575992, 122575993; prostaglandin-H2 D-isomerase / glutathione transferase: 122566798, 122566799, 122566800.
  Benzo[a]pyrene-4,5-oxide => 4,5-Dihydro-4-hydroxy-5-S-glutathionyl-benzo[a]pyrene. Benzo[a]pyrene-4,5-oxide + Glutathione <=> 4,5-Dihydro-4-hydroxy-5-S-glutathionyl-benzo[a]pyrene (R07083, EC 2.5.1.18). Catalysed by glutathione S-transferase: 122569305, 122569507, 122570736, 122571093, gfzf, 122573372, 122575949, 122575991, 122575992, 122575993; prostaglandin-H2 D-isomerase / glutathione transferase: 122566798, 122566799, 122566800.
  2,2-Dichloroacetaldehyde => S-(2,2-Dichloro-1-hydroxy)ethyl glutathione. 2,2-Dichloroacetaldehyde + Glutathione <=> S-(2,2-Dichloro-1-hydroxy)ethyl glutathione (R07091, EC 2.5.1.18). Catalysed by glutathione S-transferase: 122569305, 122569507, 122570736, 122571093, gfzf, 122573372, 122575949, 122575991, 122575992, 122575993; prostaglandin-H2 D-isomerase / glutathione transferase: 122566798, 122566799, 122566800.
  1,1-Dichloroethylene epoxide => 2-(S-Glutathionyl)acetyl chloride. 1,1-Dichloroethylene epoxide + Glutathione <=> 2-(S-Glutathionyl)acetyl chloride + Hydrochloric acid (R07092, EC 2.5.1.18). Catalysed by glutathione S-transferase: 122569305, 122569507, 122570736, 122571093, gfzf, 122573372, 122575949, 122575991, 122575992, 122575993; prostaglandin-H2 D-isomerase / glutathione transferase: 122566798, 122566799, 122566800.
  2-(S-Glutathionyl)acetyl chloride => 2-(S-Glutathionyl)acetyl glutathione. 2-(S-Glutathionyl)acetyl chloride + Glutathione <=> 2-(S-Glutathionyl)acetyl glutathione + Hydrochloric acid (R07094, EC 2.5.1.18). Catalysed by glutathione S-transferase: 122569305, 122569507, 122570736, 122571093, gfzf, 122573372, 122575949, 122575991, 122575992, 122575993; prostaglandin-H2 D-isomerase / glutathione transferase: 122566798, 122566799, 122566800.
  Chloroacetyl chloride => S-(2-Chloroacetyl)glutathione. Chloroacetyl chloride + Glutathione <=> S-(2-Chloroacetyl)glutathione + Hydrochloric acid (R07093, EC 2.5.1.18). Catalysed by glutathione S-transferase: 122569305, 122569507, 122570736, 122571093, gfzf, 122573372, 122575949, 122575991, 122575992, 122575993; prostaglandin-H2 D-isomerase / glutathione transferase: 122566798, 122566799, 122566800.
  Chloral hydrate => Trichloroacetate. Chloral hydrate + NAD+ <=> Trichloroacetate + NADH + H+ (R07104, EC 1.2.1.5). Catalysed by aldehyde dehydrogenase (NAD(P)+): Aldh-III (122570717).
  Chloral hydrate => Trichloroethanol. Chloral hydrate + NADH + H+ <=> Trichloroethanol + NAD+ + H2O (R07105, EC 1.1.1.1). Catalysed by S-(hydroxymethyl)glutathione dehydrogenase / alcohol dehydrogenase: Fdh (122567231).
  Trichloroethanol <=> Trichloroethanol glucuronide. Trichloroethanol + UDP-glucuronate <=> Trichloroethanol glucuronide + UDP (R07106, EC 2.4.1.17). Catalysed by glucuronosyltransferase: 122566754, 122567168, 122569359, 122570484, 122572378, 122572380, 122572381.
  Trichloroethene => S-(1,2-Dichlorovinyl)glutathione. Trichloroethene + Glutathione <=> S-(1,2-Dichlorovinyl)glutathione + Hydrochloric acid (R07100, EC 2.5.1.18). Catalysed by glutathione S-transferase: 122569305, 122569507, 122570736, 122571093, gfzf, 122573372, 122575949, 122575991, 122575992, 122575993; prostaglandin-H2 D-isomerase / glutathione transferase: 122566798, 122566799, 122566800.
  2-Bromoacetaldehyde => S-(Formylmethyl)glutathione. 2-Bromoacetaldehyde + Glutathione <=> S-(Formylmethyl)glutathione + Hydrobromic acid (R07116, EC 2.5.1.18). Catalysed by glutathione S-transferase: 122569305, 122569507, 122570736, 122571093, gfzf, 122573372, 122575949, 122575991, 122575992, 122575993; prostaglandin-H2 D-isomerase / glutathione transferase: 122566798, 122566799, 122566800.
  1,2-Dibromoethane => Glutathione episulfonium ion. 1,2-Dibromoethane + Glutathione + H+ <=> Glutathione episulfonium ion + 2 Hydrobromic acid (R07113, EC 2.5.1.18). Catalysed by glutathione S-transferase: 122569305, 122569507, 122570736, 122571093, gfzf, 122573372, 122575949, 122575991, 122575992, 122575993; prostaglandin-H2 D-isomerase / glutathione transferase: 122566798, 122566799, 122566800.
  Aflatoxin B1-exo-8,9-epoxide => Aflatoxin B1exo-8,9-epoxide-GSH. Aflatoxin B1-exo-8,9-epoxide + Glutathione <=> Aflatoxin B1exo-8,9-epoxide-GSH (R09409, EC 2.5.1.18). Catalysed by glutathione S-transferase: 122569305, 122569507, 122570736, 122571093, gfzf, 122573372, 122575949, 122575991, 122575992, 122575993; prostaglandin-H2 D-isomerase / glutathione transferase: 122566798, 122566799, 122566800.
  4-(N-Nitrosomethylamino)-1-(3-pyridyl)-1-butanone => 4-(Methylnitrosamino)-1-(3-pyridyl)-1-butanol. 4-(N-Nitrosomethylamino)-1-(3-pyridyl)-1-butanone + NADPH + H+ <=> 4-(Methylnitrosamino)-1-(3-pyridyl)-1-butanol + NADP+ (R09420, EC 1.1.1.184). Catalysed by carbonyl reductase 1: 122571527.
  Links 4-(Methylnitrosamino)-1-(3-pyridyl)-1-butanol and 4-(Methylnitrosamino)-1-(3-pyridyl)-1-butanol glucuronide. 4-(Methylnitrosamino)-1-(3-pyridyl)-1-butanol + UDP-glucuronate <=> 4-(Methylnitrosamino)-1-(3-pyridyl)-1-butanol glucuronide + UDP (R09426, EC 2.4.1.17). Catalysed by glucuronosyltransferase: 122566754, 122567168, 122569359, 122570484, 122572378, 122572380, 122572381.
  Links 4-(Methylnitrosamino)-1-(3-pyridyl)-1-butanol and NNAL-N-glucuronide. 4-(Methylnitrosamino)-1-(3-pyridyl)-1-butanol + UDP-glucuronate <=> NNAL-N-glucuronide + UDP (R09427, EC 2.4.1.17). Catalysed by glucuronosyltransferase: 122566754, 122567168, 122569359, 122570484, 122572378, 122572380, 122572381.

[Other genes on the map]
  122568316: UDP-glucosyltransferase 2-like isoform X1
  122568318: UDP-glycosyltransferase UGT5-like
  122568319: UDP-glycosyltransferase UGT5-like
  122568320: UDP-glycosyltransferase UGT5-like
